Guanine degradation in Janthinobacterium agaricidamnosum

Class: Purine metabolism. Proteins placed by automatic annotation (unreviewed entries).

Sub-pathway: xanthine from guanine
Step 1 of 1: guanine deaminase (EC 3.5.4.3). Genes: guaD (D9M09_02890, A0A3G2E421)
  guanine + H2O + H(+) = xanthine + NH4(+) [RHEA:14665]
